# Arginine biosynthesis - Methanococcoides methylutens
KEGG pathway mmet00220
Organism: Methanococcoides methylutens (Prokaryotes > Archaea > Methanobacteriota > Methanococcoides)
Derived from the reference map by orthology, which does not show that the pathway is active here.
Class: Metabolism > Amino acid metabolism

[Ornithine biosynthesis, glutamate => ornithine (module M00028, complete in this genome)]
Step 1: L-Glutamate => N-Acetyl-L-glutamate. Acetyl-CoA + L-Glutamate <=> CoA + N-Acetyl-L-glutamate (R00259, EC 2.3.1.1). Catalysed by amino-acid N-acetyltransferase: MCMEM_0634, MCMEM_1914; glutamate N-acetyltransferase / amino-acid N-acetyltransferase: MCMEM_1829.
Step 2: N-Acetyl-L-glutamate => N-Acetyl-L-glutamate 5-phosphate. ATP + N-Acetyl-L-glutamate <=> ADP + N-Acetyl-L-glutamate 5-phosphate (R02649, EC 2.7.2.8). Catalysed by acetylglutamate kinase: MCMEM_0639.
Step 3: N-Acetyl-L-glutamate 5-phosphate => N-Acetyl-L-glutamate 5-semialdehyde. N-Acetyl-L-glutamate 5-semialdehyde + Orthophosphate + NADP+ <=> N-Acetyl-L-glutamate 5-phosphate + NADPH + H+ (R03443, EC 1.2.1.38). Catalysed by N-acetyl-gamma-glutamyl-phosphate reductase: MCMEM_1831.
Step 4: N-Acetyl-L-glutamate 5-semialdehyde => N-Acetylornithine. N-Acetylornithine + 2-Oxoglutarate <=> N-Acetyl-L-glutamate 5-semialdehyde + L-Glutamate (R02283, EC 2.6.1.11). Catalysed by acetylornithine/N-succinyldiaminopimelate aminotransferase: MCMEM_0380.
Step 5: N-Acetylornithine <=> L-Ornithine. N-Acetylornithine + L-Glutamate <=> L-Ornithine + N-Acetyl-L-glutamate (R02282, EC 2.3.1.35). Catalysed by glutamate N-acetyltransferase / amino-acid N-acetyltransferase: MCMEM_1829.

[Arginine biosynthesis, ornithine => arginine (module M00844, complete in this genome)]
Step 1: Carbamoyl phosphate + L-Ornithine => L-Citrulline. Carbamoyl phosphate + L-Ornithine <=> Orthophosphate + L-Citrulline (R01398, EC 2.1.3.3). Catalysed by ornithine carbamoyltransferase: MCMEM_1533.
Step 2: L-Citrulline + L-Aspartate => N-(L-Arginino)succinate. ATP + L-Citrulline + L-Aspartate <=> AMP + Diphosphate + N-(L-Arginino)succinate (R01954, EC 6.3.4.5). Catalysed by argininosuccinate synthase: MCMEM_1372.
Step 3: N-(L-Arginino)succinate => L-Arginine + Fumarate. N-(L-Arginino)succinate <=> Fumarate + L-Arginine (R01086, EC 4.3.2.1). Catalysed by argininosuccinate lyase: MCMEM_1506.

[Ornithine-ammonia cycle (module M00978, partly present)]
Step 1: Ammonia => L-Glutamine. ATP + L-Glutamate + Ammonia <=> ADP + Orthophosphate + L-Glutamine (R00253, EC 6.3.1.2). Catalysed by glutamine synthetase: MCMEM_0205, MCMEM_1992.
Step 2: L-Glutamine => Carbamoyl phosphate. 2 ATP + L-Glutamine + HCO3- + H2O <=> 2 ADP + Orthophosphate + L-Glutamate + Carbamoyl phosphate (R00575, EC 6.3.5.5). Catalysed by carbamoyl-phosphate synthase large subunit: MCMEM_1371; carbamoyl-phosphate synthase small subunit: MCMEM_1370.
Step 3: Carbamoyl phosphate => L-Citrulline. Reaction R01398 (MCMEM_1533), as in step 1 of module M00844.
Step 4: L-Citrulline => N-(L-Arginino)succinate. Reaction R01954 (MCMEM_1372), as in step 2 of module M00844.
Step 5: N-(L-Arginino)succinate => L-Arginine. Reaction R01086 (MCMEM_1506), as in step 3 of module M00844.
Step 6: L-Arginine => CO2 + Ammonia. Reaction R13308. No gene is listed for this step.

[Further reactions]
L-Glutamate <=> Ammonia. L-Glutamate + NAD+ + H2O <=> 2-Oxoglutarate + Ammonia + NADH + H+ (R00243, EC 1.4.1.2, 1.4.1.3). Catalysed by glutamate dehydrogenase: MCMEM_0737; glutamate dehydrogenase (NAD(P)+): MCMEM_0203, MCMEM_1235.
L-Glutamate <=> Ammonia. L-Glutamate + NADP+ + H2O <=> 2-Oxoglutarate + Ammonia + NADPH + H+ (R00248, EC 1.4.1.3). Catalysed by glutamate dehydrogenase (NAD(P)+): MCMEM_0203, MCMEM_1235.
L-Glutamine => Ammonia. L-Glutamine + H2O <=> L-Glutamate + Ammonia (R00256, EC 3.5.1.2, 6.3.5.5). Catalysed by carbamoyl-phosphate synthase large subunit: MCMEM_1371; carbamoyl-phosphate synthase small subunit: MCMEM_1370; phosphoribosylformylglycinamidine synthase subunit PurQ / glutaminase: MCMEM_0891.
2-Oxoglutarate => L-Glutamate. L-Aspartate + 2-Oxoglutarate <=> Oxaloacetate + L-Glutamate (R00355, EC 2.6.1.1). Catalysed by aspartate aminotransferase: MCMEM_0117, MCMEM_0909.

[Compounds on the reference map, across all species]
CO2; Ammonia; L-Glutamate; 2-Oxoglutarate; L-Aspartate; L-Arginine; L-Glutamine; L-Ornithine; Urea; Fumarate; Carbamoyl phosphate; HCO3-; L-Citrulline; N-Acetylornithine; N-Acetyl-L-glutamate; Urea-1-carboxylate; N-Acetyl-L-glutamate 5-semialdehyde; N-(L-Arginino)succinate; N-Acetyl-L-glutamate 5-phosphate; N-Acetyl-L-citrulline; LysW-L-glutamate; LysW-L-glutamyl 5-phosphate; LysW-L-glutamate 5-semialdehyde; LysW-L-ornithine

[Modules complete in this genome]
Ornithine biosynthesis, glutamate => ornithine (M00028)
Arginine biosynthesis, ornithine => arginine (M00844)

[Related pathways]
Citrate cycle (TCA cycle); Pyrimidine metabolism; Alanine, aspartate and glutamate metabolism; Arginine and proline metabolism; D-Amino acid metabolism; Nitrogen metabolism
